A KEGG organism pathway
Organism: Thermophilibacter immobilis (Prokaryotes > Bacteria > Actinomycetota > Thermophilibacter)
The steps and any description are KEGG's general ones. This genome's genes are matched to them by orthology.
Only part of this genome's gene assignments is listed here.

[Reactions]
* L-Tyrosine <=> 3-(4-Hydroxyphenyl)pyruvate. L-Tyrosine + 2-Oxoglutarate <=> 3-(4-Hydroxyphenyl)pyruvate + L-Glutamate (R00734, EC 2.6.1.1, 2.6.1.9). Catalysed by histidinol-phosphate aminotransferase: hisC (INP52_03465); aspartate aminotransferase: INP52_00545.
* Prephenate => 3-(4-Hydroxyphenyl)pyruvate. Prephenate + NAD+ <=> 3-(4-Hydroxyphenyl)pyruvate + CO2 + NADH + H+ (R01728, EC 1.3.1.12). Catalysed by prephenate dehydrogenase: INP52_05495.

This pathway is Novobiocin biosynthesis - Thermophilibacter immobilis.
KEGG pathway tio00401
Class: Metabolism > Biosynthesis of other secondary metabolites
